Organism: Micromonas commoda
Source: MapMan bin assignment (PLAZA 5.0)

TDRD3-TOP3B reader complex (2):
MCO09G826, MCO11G923

MapMan bin: Chromatin organisation > post-translational histone modification > histone arginine methylation
Identifier: 12.3.4
Parent bin: Chromatin organisation > post-translational histone modification
Child terms with annotated genes: Chromatin organisation > post-translational histone modification > histone arginine methylation > TDRD3-TOP3B methyl-arginine reader complex (2)
